MapMan bin: Cell cycle organisation > cytokinesis > cell-plate formation > SNARE cell-plate vesicle fusion complex > Qa-SNARE component KNOLLE
Species: Oryza sativa Kitaake
Database: MapMan bin assignment (PLAZA 5.0)
Identifier: 13.4.2.3.1
Parent bin: Cell cycle organisation > cytokinesis > cell-plate formation > SNARE cell-plate vesicle fusion complex

Genes assigned to this bin (1):
- OsKitaake03g330100
